Urea cycle in Vibrio splendidus
Subsystem of Vibrio_splendidus_S52_bc47_testmultiplegenomes (TheMEMOLab/SalmonMicrobialGenomeAtlas_SMGA), a genome-scale metabolic model of Vibrio splendidus. It holds 5 reactions and 15 genes.

1. N-acetylglutamate synthase, EC 2.3.1.1
   Acetyl-CoA + L-glutamate => N-acetyl-L-glutamate(2-) + CoA + H+  (cytosol)
   Genes: (Vibrio_splendidus_S52_bc47__testmultiplegenomes.RAST.CDS.1786 or Vibrio_splendidus_S52_bc47__testmultiplegenomes.RAST.CDS.3667 or Vibrio_splendidus_S52_bc47__testmultiplegenomes.RAST.CDS.363 or Vibrio_splendidus_S52_bc47__testmultiplegenomes.RAST.CDS.1290) or (Vibrio_splendidus_S52_bc47__testmultiplegenomes.RAST.CDS.4332 or Vibrio_splendidus_S52_bc47__testmultiplegenomes.RAST.CDS.4092 or Vibrio_splendidus_S52_bc47__testmultiplegenomes.RAST.CDS.3686 or Vibrio_splendidus_S52_bc47__testmultiplegenomes.RAST.CDS.2639 or Vibrio_splendidus_S52_bc47__testmultiplegenomes.RAST.CDS.2408 or Vibrio_splendidus_S52_bc47__testmultiplegenomes.RAST.CDS.2407 or Vibrio_splendidus_S52_bc47__testmultiplegenomes.RAST.CDS.3)

2. Acetylornithine deacetylase, reversible
   N(2)-acetyl-L-ornithine + H2O <=> Acetate + Ornithine  (cytosol)
   Genes: Vibrio_splendidus_S52_bc47__testmultiplegenomes.RAST.CDS.1286

3. ornithine carbamoyltransferase, EC 2.1.3.3
   Carbamoyl phosphate + Ornithine <=> L-citrulline + H+ + phosphate  (cytosol)
   Genes: Vibrio_splendidus_S52_bc47__testmultiplegenomes.RAST.CDS.1434 or Vibrio_splendidus_S52_bc47__testmultiplegenomes.RAST.CDS.1248

4. N-acetyl-g-glutamyl-phosphate reductase, EC 1.2.1.38
   2-acetamido-5-oxopentanoate + NADP+ + phosphate <=> N-acetyl-L-gamma-glutamyl phosphate(3-) + H+ + NADPH  (cytosol)
   Genes: Vibrio_splendidus_S52_bc47__testmultiplegenomes.RAST.CDS.1287

5. L-Glutamate 5-Semialdehyde Dehydratase (Spontaneous)
   L-Glutamate 5-semialdehyde => 1-Pyrroline-5-carboxylate + H2O + H+  (cytosol)

Genes: Vibrio_splendidus_S52_bc47__testmultiplegenomes.RAST.CDS.1786, Vibrio_splendidus_S52_bc47__testmultiplegenomes.RAST.CDS.3667, Vibrio_splendidus_S52_bc47__testmultiplegenomes.RAST.CDS.363, Vibrio_splendidus_S52_bc47__testmultiplegenomes.RAST.CDS.1290, Vibrio_splendidus_S52_bc47__testmultiplegenomes.RAST.CDS.4332, Vibrio_splendidus_S52_bc47__testmultiplegenomes.RAST.CDS.4092, Vibrio_splendidus_S52_bc47__testmultiplegenomes.RAST.CDS.3686, Vibrio_splendidus_S52_bc47__testmultiplegenomes.RAST.CDS.2639, Vibrio_splendidus_S52_bc47__testmultiplegenomes.RAST.CDS.2408, Vibrio_splendidus_S52_bc47__testmultiplegenomes.RAST.CDS.2407, Vibrio_splendidus_S52_bc47__testmultiplegenomes.RAST.CDS.3, Vibrio_splendidus_S52_bc47__testmultiplegenomes.RAST.CDS.1286, Vibrio_splendidus_S52_bc47__testmultiplegenomes.RAST.CDS.1287, Vibrio_splendidus_S52_bc47__testmultiplegenomes.RAST.CDS.1434, Vibrio_splendidus_S52_bc47__testmultiplegenomes.RAST.CDS.1248